Reactions with no subsystem in Flavobacterium fluvii DSM 19978
Subsystem of EMBL GEMs Flavobacterium fluvii DSM 19978, a genome-scale metabolic model of Flavobacterium fluvii DSM 19978. It holds 17 reactions and 11 genes.

- 4-Carboxymuconolactone -> CO2 + H+ + 5-Oxo-4,5-dihydrofuran-2-acetate in the cytosol. 4 carboxymuconolactone decarboxylase (EC 4.1.1.44), encoded by WP_073371881.1.
- O-Acetyl-L-serine + Thiosulfate -> Acetate + S-Sulfo-L-cysteine in the cytosol. CYSS2 (EC 2.5.1.47), encoded by WP_073368824.1.
- 2 Reduced glutathione + S-Sulfo-L-cysteine <-> L-Cysteine + Oxidized glutathione + H+ + Sulfite in the cytosol. SCYSSL, no gene assigned.
- L-Cysteine + H+ + NADPH -> L-Alanine + Hydrogen sulfide + NADP+ in the cytosol. Cysteine lyase (nadph), encoded by WP_073366990.1.
- 0.000215957 10-Formyltetrahydrofolate + 0.497466 L-Alanine + 0.000215957 S-Adenosyl-L-methionine + 0.286451 L-Arginine + 0.233442 L-Asparagine + 0.233442 L-Aspartate + 52.4155 ATP + 0.00504062 Calcium + 0.00504062 Chloride + 0.000557809 CoA + 9.68419e-05 Co2+ + 0.129292 CTP + 0.000686609 Cu2+ + 0.0886878 L-Cysteine + 0.0253397 DATP + 0.0261638 DCTP + 0.0261638 DGTP + 0.0253397 DTTP + 0.000215957 FAD + 0.00650293 Fe2+ + 0.00756142 Fe3+ + 0.254849 L-Glutamine + 0.254849 L-Glutamate + 0.59329 Glycine + 0.208303 GTP + 47.0666 H2O + 0.0917461 L-Histidine + 0.281354 L-Isoleucine + 0.189029 Potassium + 0.436303 L-Leucine + 0.332324 L-Lysine + 0.148832 L-Methionine + 0.00840103 Magnesium + 0.000215957 5,10-Methylenetetrahydrofolate + 0.000669178 Mn2+ + 9.68419e-05 Menaquinol 8 + 0.00177318 NAD+ + 0.000432883 NADP+ + 0.179414 L-Phenylalanine + 0.214074 L-Proline + 0.000215957 Pyridoxal 5'-phosphate + 0.000215957 Riboflavin + 0.208977 L-Serine + 0.004201 Sulfate + 0.000215957 5,6,7,8-Tetrahydrofolate + 0.000215957 Thiamine diphosphate + 0.245675 L-Threonine + 0.0550478 L-Tryptophan + 0.133541 L-Tyrosine + 0.0968419 Undecaprenyl-diphospho-N-acetylmuramoyl-(N-acetylglucosamine)-L-ala-D-glu-meso-2,6-diaminopimeloyl-D-ala-D-ala + 0.139553 UTP + 0.409798 L-Valine + 0.000330231 Zinc -> 52.2462 ADP + 52.2462 H+ + 52.242 Phosphate + 0.749462 Diphosphate in the cytosol. Biomass reaction, no gene assigned.
- L-Glutamate + Mercaptopyruvate -> 2-Oxoglutarate + L-Cysteine in the cytosol. Cysteine transaminase irreversible (EC 2.6.1.3), no gene assigned.
- (S)-3-Hydroxydodecanoyl-CoA <-> H2O + Trans Dodec 2 enoyl CoA in the cytosol. 3 hydroxyacyl CoA dehydratase  3 hydroxydodecanoyl CoA, no gene assigned.
- Acetoacetyl-CoA + H+ + NADH <-> NAD+ + S 3 Hydroxybutyryl CoA in the cytosol. 3 hydroxyacyl CoA dehydrogenase  acetoacetyl CoA, encoded by WP_073369389.1 or WP_073371317.1.
- S 3 Hydroxybutyryl CoA <-> Crotonoyl-CoA + H2O in the cytosol. 3 hydroxyacyl CoA dehydratase  3 hydroxybutanoyl CoA, no gene assigned.
- Acetoacetyl-CoA + Acetyl-CoA + H2O -> CoA + H+ + Hydroxymethylglutaryl CoA in the cytosol. Hydroxymethylglutaryl CoA synthase (ir) (EC 2.3.3.10), no gene assigned.
- 2 H+ + 2 NADPH + Hydroxymethylglutaryl CoA -> CoA + 2 NADP+ + R Mevalonate in the cytosol. Hydroxymethylglutaryl CoA reductase (ir) (EC 1.1.1.34), encoded by WP_073368310.1.
- 5-Formamido-1-(5-phospho-D-ribosyl)imidazole-4-carboxamide -> H2O + IMP in the cytosol. IMP cyclohydrolase (EC 3.5.4.10), encoded by WP_073368313.1.
- (S)-2-Acetolactate + H+ + NADPH -> (R)-2,3-Dihydroxy-3-methylbutanoate + NADP+ in the cytosol. Acetohydroxy acid isomeroreductase (EC 1.1.1.86), encoded by WP_073371366.1.
- D-Glucosamine 6-phosphate -> D-Glucosamine 1-phosphate in the cytosol. Phosphoglucosamine mutase (EC 5.4.2.10), no gene assigned.
- 3-Phospho-D-glyceroyl phosphate + ADP <-> 3-Phospho-D-glycerate + ATP in the cytosol. Phosphoglycerate kinase, encoded by WP_073367672.1.
- 3-Phospho-D-glycerate <-> D-Glycerate 2-phosphate in the cytosol. Phosphoglycerate mutase (EC 5.4.2.12), encoded by WP_073368419.1.
- D-Fructose -> D-Glucose in the cytosol. Xylose isomerase (EC 5.3.1.5), encoded by WP_073368293.1.

Genes: WP_073371881.1, WP_073366990.1, WP_073368824.1, WP_073369389.1, WP_073371317.1, WP_073368310.1, WP_073368313.1, WP_073371366.1, WP_073367672.1, WP_073368419.1, WP_073368293.1